Organism: Cannabis sativa subsp. indica

Inferred computationally, by protein orthology, from the curated rice pathway; names of forms and residue numbers follow that pathway's proteins.

Steps:

Step 1: Glycine hydroxymethyltransferase
Equation: L-Ser + THF → 5,10-methylene-THF + Gly + H2O
Location: cytosol
Catalyst: SHMT [mitochondrial matrix], glycine hydroxymethyltransferase activity (EC 2.1.2.1)
Where:
  L-Ser = L-serine zwitterion
  THF = (6S)-5,6,7,8-tetrahydrofolate(2-)
  5,10-methylene-THF = (6R)-5,10-methylenetetrahydrofolic acid
  Gly = glycine zwitterion
  SHMT = any of Homologues of SHMT, PK16666.1
  Homologues of SHMT = any of PK11736.1, PK22914.1
Follows, from another pathway: dihydrofolate reductase
Leads on, in another pathway, to: folylpolyglutamate synthetase; Formate--tetrahydrofolate ligase; a 5,10-methylene-tetrahydrofolate+L-glutamate+ATP->a 5,10-methylene-tetrahydrofolate+phosphate+ADP

Members (3): PK11736.1, PK16666.1, PK22914.1

These steps make up the pathway: Glycine biosynthesis I
Plant Reactome R-CSK-1119311; GO: glycine biosynthetic process (GO:0006545)

Parent pathway: Amino acid biosynthesis